Protein modification > phosphorylation > protein serine/threonine phosphatase superfamily > PPP Fe-Zn-dependent phosphatase families > Shewanella-like phosphatase (SLP)
Marchantia polymorpha, MapMan bin assignment (PLAZA 5.0)

Identifier: 18.4.25.1.8
Parent bin: Protein modification > phosphorylation > protein serine/threonine phosphatase superfamily > PPP Fe-Zn-dependent phosphatase families

Genes assigned to this bin (4):
- Mapoly0036s0022
- Mapoly0009s0052
- Mapoly0036s0024
- Mapoly0109s0024
